A KEGG organism pathway
Organism: Quercus suber (cork oak) (Eukaryotes > Plants > Eudicots > Beech family)
Derived from the reference map by orthology, which does not show that the pathway is active here.

## Reaction sequence 1
1. L-Ornithine <=> L-Glutamate 5-semialdehyde. L-Ornithine + 2-Oxoglutarate <=> L-Glutamate 5-semialdehyde + L-Glutamate (R00667, EC 2.6.1.13). Catalysed by ornithine--oxo-acid transaminase: 112024466.
2. L-Glutamate 5-semialdehyde <=> (S)-1-Pyrroline-5-carboxylate. L-Glutamate 5-semialdehyde <=> (S)-1-Pyrroline-5-carboxylate + H2O (R03314). Non-enzymatic.
3. (S)-1-Pyrroline-5-carboxylate <=> L-Proline. L-Proline + NAD+ <=> (S)-1-Pyrroline-5-carboxylate + NADH + H+ (R01248, EC 1.5.1.2). Catalysed by pyrroline-5-carboxylate reductase: 112010720. Alternatively: L-Proline + NADP+ <=> (S)-1-Pyrroline-5-carboxylate + NADPH + H+ (R01251, EC 1.5.1.2). Catalysed by pyrroline-5-carboxylate reductase: 112010720.
4. L-Proline => (S)-1-Pyrroline-5-carboxylate. L-Proline + Quinone <=> (S)-1-Pyrroline-5-carboxylate + Hydroquinone (R01253, EC 1.5.5.2). Catalysed by proline dehydrogenase: 112015740, 111986528, 111995692.

## Reaction sequence 2
1. L-Glutamate => L-Glutamyl 5-phosphate. ATP + L-Glutamate <=> ADP + L-Glutamyl 5-phosphate (R00239, EC 2.7.2.11). Catalysed by delta-1-pyrroline-5-carboxylate synthetase: 112024108, 112001264.
2. L-Glutamyl 5-phosphate => L-Glutamate 5-semialdehyde. L-Glutamate 5-semialdehyde + Orthophosphate + NADP+ <=> L-Glutamyl 5-phosphate + NADPH + H+ (R03313, EC 1.2.1.41). Catalysed by delta-1-pyrroline-5-carboxylate synthetase: 112024108, 112001264.
3. L-Glutamate 5-semialdehyde <=> (S)-1-Pyrroline-5-carboxylate. L-Glutamate 5-semialdehyde <=> (S)-1-Pyrroline-5-carboxylate + H2O (R03314). Non-enzymatic.
4. (S)-1-Pyrroline-5-carboxylate <=> L-Proline. Reaction R01251 (112010720), as in step 3 of reaction sequence 1.

## Reaction sequence 3
1. L-Arginine => L-Ornithine. L-Arginine + H2O <=> L-Ornithine + Urea (R00551, EC 3.5.3.1). Catalysed by arginase: 111988645.
2. L-Ornithine => Putrescine. L-Ornithine <=> Putrescine + CO2 (R00670, EC 4.1.1.17). Catalysed by ornithine decarboxylase: 111993846, 112011313.

## Reaction sequence 4 (genes listed for only part of it)
1. L-Arginine => Agmatine. L-Arginine <=> Agmatine + CO2 (R00566, EC 4.1.1.19). Catalysed by arginine decarboxylase: 111996615.
2. Agmatine => Putrescine. Reaction R01157. No gene is listed for this step.
3. New starting compound: S-Adenosyl-L-methionine => S-Adenosylmethioninamine. S-Adenosyl-L-methionine + H+ <=> S-Adenosylmethioninamine + CO2 (R00178, EC 4.1.1.50). Catalysed by S-adenosylmethionine decarboxylase: 112009965, 112015969, 112031754, 112010935.
4. S-Adenosylmethioninamine + Putrescine => Spermidine. S-Adenosylmethioninamine + Putrescine <=> 5'-Methylthioadenosine + Spermidine (R01920, EC 2.5.1.16). Catalysed by spermidine synthase: 112015193, 112020179, 112006102.

## Further reactions
N4-Acetylaminobutanal => 4-Acetamidobutanoate. N4-Acetylaminobutanal + NAD+ + H2O <=> 4-Acetamidobutanoate + NADH + H+ (R05050, EC 1.2.1.3). Catalysed by aldehyde dehydrogenase (NAD+): 112001970, 112020173, 112010329, 112010330, 112010331, 112010332, 111992689, 112015198, 112015204, 112015217, 112029378, 112019927, 112035691, 112039267; aldehyde dehydrogenase family 7 member A1: 111996661.
L-Glutamate 5-semialdehyde => L-Glutamate. L-Glutamate 5-semialdehyde + NADP+ + H2O <=> L-Glutamate + NADPH + H+ (R13148, EC 1.2.1.88). Catalysed by 1-pyrroline-5-carboxylate dehydrogenase: 111987570.
L-Arginine => N(omega)-Hydroxyarginine. L-Arginine + Oxygen + NADPH + H+ <=> N(omega)-Hydroxyarginine + NADP+ + H2O (R00558, EC 1.14.13.39). Catalysed by nitric oxide-associated protein 1, plant: 111998951, 112029395, 112040032.
N(omega)-Hydroxyarginine => Nitric oxide. NADPH + 2 N(omega)-Hydroxyarginine + 2 Oxygen + H+ <=> NADP+ + 2 Nitric oxide + 2 L-Citrulline + 2 H2O (R00111, EC 1.14.13.39). Catalysed by nitric oxide-associated protein 1, plant: 111998951, 112029395, 112040032.
4-Guanidinobutanamide => 4-Guanidinobutanoate. 4-Guanidinobutanamide + H2O <=> 4-Guanidinobutanoate + Ammonia (R03180, EC 3.5.1.4). Catalysed by amidase: 112018079, 112018080, 112040643, 112006914, 112006916, 112009980, 112020759, 111985748, 111997556, 112003508, 111997579, 112002211, 112028700, 112040600, 111997997, 112023622, 112023623.
Agmatine => N-Carbamoylputrescine. Agmatine + H2O <=> N-Carbamoylputrescine + Ammonia (R01416, EC 3.5.3.12). Catalysed by agmatine deiminase: 111997947, 112007707.
N-Carbamoylputrescine => Putrescine. N-Carbamoylputrescine + H2O <=> Putrescine + CO2 + Ammonia (R01152, EC 3.5.1.53). Catalysed by N-carbamoylputrescine amidase: 112027100.
4-Aminobutyraldehyde => 4-Aminobutanoate. 4-Aminobutyraldehyde + NADP+ + H2O <=> 4-Aminobutanoate + NADPH + H+ (R01986, EC 1.2.1.3). Catalysed by aldehyde dehydrogenase (NAD+): 112001970, 112020173, 112010329, 112010330, 112010331, 112010332, 111992689, 112015198, 112015204, 112015217, 112029378, 112019927, 112035691, 112039267; aldehyde dehydrogenase family 7 member A1: 111996661.
4-Aminobutyraldehyde => 4-Aminobutanoate. 4-Aminobutyraldehyde + NAD+ + H2O <=> 4-Aminobutanoate + NADH + H+ (R02549, EC 1.2.1.3). Catalysed by aldehyde dehydrogenase (NAD+): 112001970, 112020173, 112010329, 112010330, 112010331, 112010332, 111992689, 112015198, 112015204, 112015217, 112029378, 112019927, 112035691, 112039267; aldehyde dehydrogenase family 7 member A1: 111996661.
Spermidine => 4-Aminobutyraldehyde. Spermidine + Oxygen + H2O <=> 1,3-Diaminopropane + 4-Aminobutyraldehyde + Hydrogen peroxide (R01914, EC 1.5.3.14). Catalysed by polyamine oxidase: 112028652.
Spermine => Spermidine. Spermine + Oxygen + H2O <=> Spermidine + 3-Aminopropanal + Hydrogen peroxide (R09076, EC 1.5.3.16, 1.5.3.17). Catalysed by spermine oxidase: 112025636; polyamine oxidase: 112028652; polyamine oxidase: 112039554, 112030214.
Spermidine => Putrescine. Spermidine + Oxygen + H2O <=> Putrescine + 3-Aminopropanal + Hydrogen peroxide (R09077, EC 1.5.3.17). Catalysed by polyamine oxidase: 112039554, 112030214.
L-Glutamate 5-semialdehyde => L-Glutamate. L-Glutamate 5-semialdehyde + NAD+ + H2O <=> L-Glutamate + NADH + H+ (R00245, EC 1.2.1.88). Catalysed by 1-pyrroline-5-carboxylate dehydrogenase: 111987570.
(S)-1-Pyrroline-5-carboxylate => L-Glutamate. (S)-1-Pyrroline-5-carboxylate + NAD+ + 2 H2O <=> L-Glutamate + NADH + H+ (R00707, EC 1.2.1.88). Catalysed by 1-pyrroline-5-carboxylate dehydrogenase: 111987570.
L-Proline => Hydroxyproline. L-Proline + 2-Oxoglutarate + Oxygen <=> Hydroxyproline + Succinate + CO2 (R01252, EC 1.14.11.2). Catalysed by prolyl 4-hydroxylase: 112014223, 112003486, 112019505, 112019541, 111988198, 111988199, 112022801, 111996422, 112004457, 112004459, 112027839.
L-1-Pyrroline-3-hydroxy-5-carboxylate => Hydroxyproline. Hydroxyproline + NAD+ <=> L-1-Pyrroline-3-hydroxy-5-carboxylate + NADH + H+ (R03291, EC 1.5.1.2). Catalysed by pyrroline-5-carboxylate reductase: 112010720.
L-1-Pyrroline-3-hydroxy-5-carboxylate => Hydroxyproline. Hydroxyproline + NADP+ <=> L-1-Pyrroline-3-hydroxy-5-carboxylate + NADPH + H+ (R03293, EC 1.5.1.2). Catalysed by pyrroline-5-carboxylate reductase: 112010720.
L-4-Hydroxyglutamate semialdehyde => L-erythro-4-Hydroxyglutamate. L-erythro-4-Hydroxyglutamate + NADH + H+ <=> L-4-Hydroxyglutamate semialdehyde + NAD+ + H2O (R05051, EC 1.2.1.88). Catalysed by 1-pyrroline-5-carboxylate dehydrogenase: 111987570.
L-erythro-4-Hydroxyglutamate => (4R)-4-Hydroxy-2-oxoglutarate. L-erythro-4-Hydroxyglutamate + 2-Oxoglutarate <=> (4R)-4-Hydroxy-2-oxoglutarate + L-Glutamate (R05052, EC 2.6.1.1). Catalysed by aspartate aminotransferase, chloroplastic: 111996266; aspartate aminotransferase, cytoplasmic: 112015329; aspartate aminotransferase, mitochondrial: 111995857, 112034161, 111990388.
L-1-Pyrroline-3-hydroxy-5-carboxylate => L-erythro-4-Hydroxyglutamate. L-1-Pyrroline-3-hydroxy-5-carboxylate + NAD+ + 2 H2O <=> L-erythro-4-Hydroxyglutamate + NADH + H+ (R04444, EC 1.2.1.88). Catalysed by 1-pyrroline-5-carboxylate dehydrogenase: 111987570.
L-1-Pyrroline-3-hydroxy-5-carboxylate => L-erythro-4-Hydroxyglutamate. L-1-Pyrroline-3-hydroxy-5-carboxylate + NADP+ + 2 H2O <=> L-erythro-4-Hydroxyglutamate + NADPH + H+ (R04445, EC 1.2.1.88). Catalysed by 1-pyrroline-5-carboxylate dehydrogenase: 111987570.
Peptide => L-Proline. Peptide + H2O <=> L-Proline + Peptide (R00135, EC 3.4.11.5). Catalysed by proline iminopeptidase: 111990235.

The pathway described above: Arginine and proline metabolism - Quercus suber (cork oak)
KEGG pathway qsu00330
Class: Metabolism > Amino acid metabolism

## Modules complete in this genome
Polyamine biosynthesis, arginine => ornithine => putrescine (M00134)
Proline biosynthesis, glutamate => proline (M00015)
Proline degradation, proline => glutamate (M00970)
Proline metabolism (M00972)
